fatty acid elongation -- saturated in Fistulifera solaris
Subsystem of phaeogem Fistulifera solaris, a genome-scale metabolic model of Fistulifera solaris. It holds 5 reactions and 35 genes.

1. 3-hydroxyacyl-[acyl-carrier-protein] dehydratase
   a (3R)-3-hydroxyacyl-[acyl-carrier protein] -> a trans-2-enoyl-[acyl-carrier protein] + H2O  (cytosol)
   Genes: FisN_2Lh227 and FisN_2Hh227

2. enoyl-[acyl-carrier protein] reductase I
   a trans-2-enoyl-[acyl-carrier protein] + NADH + H+ -> a 2,3,4-saturated fatty acyl-[acp] + NAD+  (cytosol)
   Genes: (FisN_1Lh399 and FisN_1Hh399) or (FisN_1Hu384 and FisN_1Hu383) or (FisN_25Lh042 and FisN_25Hh042) or (FisN_4Hh108 and FisN_4Lh108)

3. 3-oxoacyl-[acyl-carrier-protein] synthase II
   a 2,3,4-saturated fatty acyl-[acp] + a malonyl-[acp] + H+ -> a 3-oxoacyl-[acp] + CO2 + a soluble [acyl-carrier protein]  (cytosol)
   Genes: (FisN_21Hh055 and FisN_21Lh055) or (FisN_14Hh120 and FisN_14Lh120) or (FisN_2Lh489 and FisN_2Hh489) or (FisN_17Lh243 and FisN_17Hh243) or (FisN_17Lh241 and FisN_17Hh241)

4. 3-oxoacyl-[acyl-carrier protein] reductase
   a 3-oxoacyl-[acp] + NADPH + H+ -> a (3R)-3-hydroxyacyl-[acyl-carrier protein] + NADP+  (cytosol)
   Genes: (FisN_16Lh200 and FisN_16Hh200) or (FisN_14Hh092 and FisN_14Lh092) or (FisN_5Lh186 and FisN_5Hh186) or (FisN_15Lh099 and FisN_15Hh099) or (FisN_28Hh015) or (FisN_25Hh091 and FisN_25Lh091) or (FisN_18Lh113 and FisN_28Hh015 and FisN_18Hh113) or (FisN_18Hh060 and FisN_18Lh060)

5. 2,3,4-saturated fatty acyl-[acp] dehydrogenase
   NADPH + a trans-2-enoyl-[acyl-carrier protein] + H+ -> a 2,3,4-saturated fatty acyl-[acp] + NADP+  (cytosol)
   Genes: (FisN_1Hu384 and FisN_1Hu383) or (FisN_4Hh108 and FisN_4Lh108)

Genes: FisN_2Lh227, FisN_2Hh227, FisN_16Lh200, FisN_16Hh200, FisN_14Hh092, FisN_14Lh092, FisN_5Lh186, FisN_5Hh186, FisN_15Lh099, FisN_15Hh099, FisN_28Hh015, FisN_25Hh091, FisN_25Lh091, FisN_18Lh113, FisN_18Hh113, FisN_18Hh060, FisN_18Lh060, FisN_21Hh055, FisN_21Lh055, FisN_14Hh120, FisN_14Lh120, FisN_2Lh489, FisN_2Hh489, FisN_17Lh243, FisN_17Hh243, FisN_17Lh241, FisN_17Hh241, FisN_1Lh399, FisN_1Hh399, FisN_1Hu384, FisN_1Hu383, FisN_25Lh042, FisN_25Hh042, FisN_4Hh108, FisN_4Lh108